L-arginine biosynthesis in Rhizobium lentis

Class: Amino-acid biosynthesis. Proteins placed by automatic annotation (unreviewed entries).

Sub-pathway: N(2)-acetyl-L-ornithine from L-glutamate
Step 1 of 4: amino-acid N-acetyltransferase (EC 2.3.1.1); glutamate N-acetyltransferase (EC 2.3.1.35). Genes: argJ (GGI59_006206, A0A7W8XKC1)
  L-glutamate + acetyl-CoA = N-acetyl-L-glutamate + CoA + H(+) [RHEA:24292]
  N(2)-acetyl-L-ornithine + L-glutamate = N-acetyl-L-glutamate + L-ornithine [RHEA:15349]
Step 2 of 4: acetylglutamate kinase (EC 2.7.2.8). Genes: argB (GGI59_001341, A0A7W8XEF7)
  N-acetyl-L-glutamate + ATP = N-acetyl-L-glutamyl 5-phosphate + ADP [RHEA:14629]
Step 3 of 4: N-acetyl-gamma-glutamyl-phosphate reductase (EC 1.2.1.38). Genes: argC (GGI59_002009, A0A7W8XEW8)
  N-acetyl-L-glutamate 5-semialdehyde + phosphate + NADP(+) = N-acetyl-L-glutamyl 5-phosphate + NADPH + H(+) [RHEA:21588]
Step 4 of 4: acetylornithine transaminase (EC 2.6.1.11). Genes: argD (GGI59_001435, A0A7W8UKQ0)
  N(2)-acetyl-L-ornithine + 2-oxoglutarate = N-acetyl-L-glutamate 5-semialdehyde + L-glutamate [RHEA:18049]

Sub-pathway: carbamoyl phosphate from bicarbonate
Step 1 of 1: carbamoyl-phosphate synthase (glutamine-hydrolyzing) (EC 6.3.5.5). Genes: carA (GGI59_000732, A0A7W8UJG0)
  hydrogencarbonate + L-glutamine + 2 ATP + H2O = carbamoyl phosphate + L-glutamate + 2 ADP + phosphate + 2 H(+) [RHEA:18633]
  L-glutamine + H2O = L-glutamate + NH4(+) [RHEA:15889]
Step 1 of 1: carbamoyl-phosphate synthase (glutamine-hydrolyzing) (EC 6.3.5.5); carbamoyl-phosphate synthase (ammonia) (EC 6.3.4.16). Genes: carB (GGI59_000742, A0A7W8XBH5)
  hydrogencarbonate + L-glutamine + 2 ATP + H2O = carbamoyl phosphate + L-glutamate + 2 ADP + phosphate + 2 H(+) [RHEA:18633]
  hydrogencarbonate + NH4(+) + 2 ATP = carbamoyl phosphate + 2 ADP + phosphate + 2 H(+) [RHEA:18029]

Sub-pathway: L-arginine from L-ornithine and carbamoyl phosphate
Step 2 of 3: argininosuccinate synthase (EC 6.3.4.5). Genes: argG (GGI59_000366, A0A7W8XCC0), argG (GGI59_003721, A0A7W8XFR4)
  L-citrulline + L-aspartate + ATP = 2-(N(omega)-L-arginino)succinate + AMP + diphosphate + H(+) [RHEA:10932]
Step 3 of 3: argininosuccinate lyase (EC 4.3.2.1). Genes: argH (GGI59_003872, A0A7W8XG07)
  2-(N(omega)-L-arginino)succinate = fumarate + L-arginine [RHEA:24020]
